Organism: Coffea canephora
Source: MapMan bin assignment (PLAZA 5.0)

Glutamyl-tRNA synthetase (1):
Cc09_g10910

Glutamyl-tRNA reductase (2):
Cc02_g20500, Cc10_g08170

Glutamyl-tRNA reductase regulation (2):
Cc06_g01580 Cc04_g00370

Glutamate-1-semialdehyde-2,1-aminomutase (1):
Cc10_g12640

MapMan bin: Coenzyme metabolism > tetrapyrrol biosynthesis > 5-aminolevulinic acid formation
Identifier: 7.12.1
Parent bin: Coenzyme metabolism > tetrapyrrol biosynthesis
Child terms with annotated genes: Coenzyme metabolism > tetrapyrrol biosynthesis > 5-aminolevulinic acid formation > glutamyl-tRNA synthetase (GluRS) (1); Coenzyme metabolism > tetrapyrrol biosynthesis > 5-aminolevulinic acid formation > glutamyl-tRNA reductase (2); Coenzyme metabolism > tetrapyrrol biosynthesis > 5-aminolevulinic acid formation > glutamyl-tRNA reductase regulation (2); Coenzyme metabolism > tetrapyrrol biosynthesis > 5-aminolevulinic acid formation > glutamate-1-semialdehyde-2,1-aminomutase (1)
